A KEGG organism pathway
Organism: Coccinella septempunctata (seven-spotted ladybird) (Eukaryotes > Animals > Insects > Coleoptera)
Projected from a reference pathway through KEGG orthologs, so not all of it need apply to this organism.

[Reactions]
Malonyl-[acp] methyl ester => 3-Ketoglutaryl-[acp] methyl ester. Malonyl-[acp] methyl ester + Malonyl-[acyl-carrier protein] <=> 3-Ketoglutaryl-[acp] methyl ester + CO2 + Acyl-carrier protein (R10115, EC 2.3.1.179). Catalysed by 3-oxoacyl-[acyl-carrier-protein] synthase II: 123313007.
Glutaryl-[acp] methyl ester => 3-Ketopimeloyl-[acp] methyl ester. Glutaryl-[acp] methyl ester + Malonyl-[acyl-carrier protein] <=> 3-Ketopimeloyl-[acp] methyl ester + CO2 + Acyl-carrier protein (R10119, EC 2.3.1.179). Catalysed by 3-oxoacyl-[acyl-carrier-protein] synthase II: 123313007.
Biotin => Biotinyl-5'-AMP. ATP + Biotin <=> Diphosphate + Biotinyl-5'-AMP (R01074, EC 6.3.4.10, 6.3.4.11, 6.3.4.15, 6.3.4.9). Catalysed by biotin---protein ligase: Hcs (123319879).
Biotinyl-5'-AMP => Holo-[carboxylase]. Biotinyl-5'-AMP + Apo-[carboxylase] <=> AMP + Holo-[carboxylase] (R05145, EC 6.3.4.10, 6.3.4.11, 6.3.4.15, 6.3.4.9). Catalysed by biotin---protein ligase: Hcs.

Name of this pathway: Biotin metabolism - Coccinella septempunctata (seven-spotted ladybird)
KEGG pathway cset00780
Class: Metabolism > Metabolism of cofactors and vitamins
